EMBL GEMs Paludisphaera borealis PX4: Glutamate metabolism
Organism: Paludisphaera borealis PX4
6 reactions and 9 genes.
The model file names no subsystems; reactions are grouped by the subsystem or pathway that their identifiers have in BiGG, VMH, KEGG or MetaCyc, so a group may be only a fragment of its pathway.

1. Glutamine synthetase (GLNS), EC 6.3.1.2
   ATP + L-Glutamate + Ammonium -> ADP + L-Glutamine + H+ + Phosphate  (cytosol)
   Genes: WP_076343643.1 or WP_076344554.1

2. Glutaminase (GLUN), EC 6.3.5.5
   L-Glutamine + H2O -> L-Glutamate + Ammonium  (cytosol)
   Genes: WP_076343580.1 or WP_076350363.1

3. Glutamate Decarboxylase (GLUDC), EC 4.1.1.15
   L-Glutamate + H+ -> 4-Aminobutanoate + CO2  (cytosol)
   Genes: WP_076349477.1

4. Glutamate dehydrogenase  NAD (GLUDxi), EC 1.4.1.4
   L-Glutamate + H2O + NAD+ -> 2-Oxoglutarate + H+ + NADH + Ammonium  (cytosol)
   Genes: WP_076351189.1

5. Glutamate dehydrogenase (NADP) (GLUDy), EC 1.4.1.4
   L-Glutamate + H2O + NADP+ <-> 2-Oxoglutarate + H+ + NADPH + Ammonium  (cytosol)
   Genes: WP_076349064.1

6. Glutamate synthase (NADPH) (GLUSy), EC 1.4.1.13
   2-Oxoglutarate + L-Glutamine + H+ + NADPH -> 2 L-Glutamate + NADP+  (cytosol)
   Genes: WP_076344572.1 and WP_076344574.1

Genes: WP_076343643.1, WP_076344554.1, WP_076349477.1, WP_076351189.1, WP_076349064.1, WP_076343580.1, WP_076350363.1, WP_076344572.1, WP_076344574.1